Organism: Allium sativum
Source: MapMan bin assignment (PLAZA 5.0)

Genes assigned to this bin (3):
- Asa2G06182
- Asa7G02708
- Asa7G02709

MapMan bin: Amino acid metabolism > biosynthesis > glutamate family > glutamate-derived amino acids > arginine > argininosuccinate lyase
Identifier: 4.1.1.1.2.4
Parent bin: Amino acid metabolism > biosynthesis > glutamate family > glutamate-derived amino acids > arginine
